Pathway: C5-Branched dibasic acid metabolism - Duncaniella sp. B8
KEGG pathway dun00660
Organism: Duncaniella sp. B8 (Prokaryotes > Bacteria > Bacteroidota > Duncaniella)
Genes are placed on KEGG's reference pathway by orthology. The organism may not use every step.
Class: Metabolism > Carbohydrate metabolism

[Isoleucine biosynthesis, pyruvate => 2-oxobutanoate (module M00535, partly present)]
(1) Pyruvate => (R)-2-Methylmalate. Reaction R07399. No gene is listed for this step.
(2) (R)-2-Methylmalate <=> 2-Methylmaleate. (R)-2-Methylmalate <=> 2-Methylmaleate + H2O (R03896, EC 4.2.1.35). Catalysed by 3-isopropylmalate/(R)-2-methylmalate dehydratase large subunit: leuC (FDZ78_08645); 3-isopropylmalate/(R)-2-methylmalate dehydratase small subunit: leuD (FDZ78_08640).
(3) 2-Methylmaleate <=> D-erythro-3-Methylmalate. 2-Methylmaleate + H2O <=> D-erythro-3-Methylmalate (R03898, EC 4.2.1.35). Catalysed by 3-isopropylmalate/(R)-2-methylmalate dehydratase large subunit: leuC; 3-isopropylmalate/(R)-2-methylmalate dehydratase small subunit: leuD.
(4) D-erythro-3-Methylmalate <=> 2-Oxobutanoate. 2-Oxobutanoate + CO2 + NADH + H+ <=> D-erythro-3-Methylmalate + NAD+ (R00994, EC 1.1.1.85). Catalysed by 3-isopropylmalate dehydrogenase: leuB (FDZ78_08630).

[Further reactions]
Pyruvate => (S)-2-Acetolactate. (S)-2-Acetolactate + CO2 <=> 2 Pyruvate (R00226, EC 2.2.1.6). Catalysed by acetolactate synthase I/II/III large subunit: ilvB (FDZ78_09480); acetolactate synthase I/III small subunit: ilvN (FDZ78_09475).
